One subsystem of AGORA2 Bacillus rubiinfantis mt2, a genome-scale metabolic model of Bacillus rubiinfantis mt2, version 2.01: 4 reactions and 7 genes.

1. Aminobutyraldehyde Dehydrogenase, EC 1.2.1.-, 1.2.1.19, 1.2.1.3
   4-Aminobutanal + H2O + NAD+ => 4-Aminobutanoate + 2 H+ + NADH  (cytosol)
   Genes: BN1069_RS12395 or BN1069_RS11145 or BN1069_RS12980 or BN1069_RS11970 or BN1069_RS01370 or BN1069_RS16595
   Rhea 19108; KEGG R02549; MetaNetX MNXR95191

2. 4-Aminobutyraldehyde:nad[c]+ oxidoreductase, EC 1.2.1.3
   4-Aminobutanal + H2O + NADP+ <=> 4-Aminobutanoate + 2 H+ + NADPH  (cytosol)
   Genes: BN1069_RS11970 or BN1069_RS01370 or BN1069_RS16595 or BN1069_RS12395 or BN1069_RS11145 or BN1069_RS12980
   MetaNetX MNXR14923

3. Aspartate 1-Decarboxylase, EC 4.1.1.11, 4.1.1.15
   L-aspartate + H+ => beta-alanine + CO2  (cytosol)
   Genes: BN1069_RS09345
   Rhea 19500; KEGG R00489; MetaNetX MNXR96077

4. Beta-Aminopropion Aldehyde:NAD+ Oxidoreductase
   beta-Aminopropion aldehyde + H2O + NAD+ => beta-alanine + 2 H+ + NADH  (cytosol)
   Genes: BN1069_RS11970 or BN1069_RS01370 or BN1069_RS16595 or BN1069_RS12395 or BN1069_RS11145 or BN1069_RS12980
   MetaNetX MNXR95891

Subsystem: Beta-alanine metabolism